EMBL GEMs Desulfocapsa sulfexigens DSM 10523: PHAs Metabolism
Organism: Desulfocapsa sulfexigens DSM 10523
10 reactions and 1 gene.
The model file names no subsystems; reactions are grouped by the subsystem or pathway that their identifiers have in BiGG, VMH, KEGG or MetaCyc, so a group may be only a fragment of its pathway.

- (R)-3-Hydroxydecanoyl-[acyl-carrier protein] + CoA <=> Acyl carrier protein + (R)-Hydroxydecanoyl-CoA in the cytosol. 3 Hydroxyacyl ACPCoA Transacylase, no gene assigned.
- (R)-3-Hydroxydodecanoyl-[acyl-carrier protein] + CoA <=> Acyl carrier protein + (R)-3-Hydroxydodecanoyl-CoA in the cytosol. 3 Hydroxyacyl ACPCoA Transacylase, no gene assigned.
- (R)-3-Hydroxytetradecanoyl-[acyl-carrier protein] + CoA <=> Acyl carrier protein + (R)-3-hydroxytetradecanoyl-coa in the cytosol. 3 Hydroxyacyl ACPCoA Transacylase, no gene assigned.
- (R)-3-Hydroxyhexanoyl-[acyl-carrier protein] + CoA <=> Acyl carrier protein + (R)-Hydroxyhexanoyl-CoA in the cytosol. 3 Hydroxyacyl ACPCoA Transacylase, no gene assigned.
- (R)-3-Hydroxyoctanoyl-[acyl-carrier protein] + CoA <=> Acyl carrier protein + (R)-Hydroxyoctanoyl-CoA in the cytosol. 3 Hydroxyacyl ACPCoA Transacylase, no gene assigned.
- 3-Oxooctanoyl-CoA + H+ + NADPH <=> NADP+ + (R)-Hydroxyoctanoyl-CoA in the cytosol. 3R  3 Hydroxyacyl CoANADP oxidoreductase (EC 1.1.1.36), encoded by WP_015404791.1.
- 3-Oxohexanoyl-CoA + H+ + NADPH <=> NADP+ + (R)-Hydroxyhexanoyl-CoA in the cytosol. 3R  3 Hydroxyacyl CoANADP oxidoreductase (EC 1.1.1.36), encoded by WP_015404791.1.
- 3-Oxotetradecanoyl-CoA + H+ + NADPH <=> NADP+ + (R)-3-hydroxytetradecanoyl-coa in the cytosol. 3R  3 Hydroxyacyl CoANADP oxidoreductase (EC 1.1.1.36), encoded by WP_015404791.1.
- 3-Oxododecanoyl-CoA + H+ + NADPH <=> NADP+ + (R)-3-Hydroxydodecanoyl-CoA in the cytosol. R  Hydroxyacyl CoANADP oxidoreductase, encoded by WP_015404791.1.
- 3-Oxodecanoyl-CoA + H+ + NADPH <=> NADP+ + (R)-Hydroxydecanoyl-CoA in the cytosol. 3R  3 Hydroxyacyl CoANADP oxidoreductase (EC 1.1.1.36), encoded by WP_015404791.1.